Pentose and glucuronate interconversions - Nitratidesulfovibrio vulgaris Miyazaki F
KEGG pathway dvm00040
Organism: Nitratidesulfovibrio vulgaris Miyazaki F (Prokaryotes > Bacteria > Thermodesulfobacteriota > Nitratidesulfovibrio)
Derived from the reference map by orthology, which does not show that the pathway is active here.
Class: Metabolism > Carbohydrate metabolism

## Reactions
UDP-glucose <=> UDP-glucuronate. UDP-glucose + H2O + 2 NAD+ <=> UDP-glucuronate + 2 NADH + 2 H+ (R00286, EC 1.1.1.22). Catalysed by UDPglucose 6-dehydrogenase: DvMF_0282.
D-Glucose 1-phosphate => UDP-glucose. UTP + D-Glucose 1-phosphate <=> Diphosphate + UDP-glucose (R00289, EC 2.7.7.9). Catalysed by UTP--glucose-1-phosphate uridylyltransferase: DvMF_0060, DvMF_3172.
D-Ribulose 5-phosphate <=> D-Xylulose 5-phosphate (R01529, EC 5.1.3.1). Catalysed by ribulose-phosphate 3-epimerase: DvMF_0977.
D-Ribulose 1-phosphate <=> Glycerone phosphate + Glycolaldehyde (R12696, EC 4.1.2.17). Catalysed by L-fuculose-phosphate aldolase: DvMF_1965.
